Fatty acid degradation - Pandoraea faecigallinarum
KEGG pathway pfg00071
Organism: Pandoraea faecigallinarum (Prokaryotes > Bacteria > Betaproteobacteria > Pandoraea)
Derived from the reference map by orthology, which does not show that the pathway is active here.
Class: Metabolism > Lipid metabolism

## beta-Oxidation (module M00087, complete in this genome)
1) Palmitoyl-CoA => trans-Hexadec-2-enoyl-CoA. Palmitoyl-CoA + FAD <=> trans-Hexadec-2-enoyl-CoA + FADH2 (R01279, EC 1.3.8.7, 1.3.99.-). Catalysed by acyl-CoA dehydrogenase: AB870_19870; acyl-CoA dehydrogenase: AB870_00875.
2) trans-Hexadec-2-enoyl-CoA <=> (S)-3-Hydroxyhexadecanoyl-CoA. (S)-3-Hydroxyhexadecanoyl-CoA <=> trans-Hexadec-2-enoyl-CoA + H2O (R04738, EC 4.2.1.17). Catalysed by enoyl-CoA hydratase: AB870_08675.
3) (S)-3-Hydroxyhexadecanoyl-CoA <=> 3-Oxopalmitoyl-CoA. (S)-3-Hydroxyhexadecanoyl-CoA + NAD+ <=> 3-Oxopalmitoyl-CoA + NADH + H+ (R04737, EC 1.1.1.35). Catalysed by 3-hydroxyacyl-CoA dehydrogenase: AB870_00735, AB870_15400.
4) 3-Oxopalmitoyl-CoA <=> Tetradecanoyl-CoA + Acetyl-CoA. Tetradecanoyl-CoA + Acetyl-CoA <=> CoA + 3-Oxopalmitoyl-CoA (R03991, EC 2.3.1.16). Catalysed by acetyl-CoA acyltransferase: AB870_15405, AB870_22475.
5) Tetradecanoyl-CoA => trans-Tetradec-2-enoyl-CoA. Tetradecanoyl-CoA + FAD <=> trans-Tetradec-2-enoyl-CoA + FADH2 (R03990, EC 1.3.8.7, 1.3.99.-). Catalysed by acyl-CoA dehydrogenase: AB870_19870; acyl-CoA dehydrogenase: AB870_00875.
6) trans-Tetradec-2-enoyl-CoA <=> (S)-3-Hydroxytetradecanoyl-CoA. (S)-3-Hydroxytetradecanoyl-CoA <=> trans-Tetradec-2-enoyl-CoA + H2O (R04740, EC 4.2.1.17). Catalysed by enoyl-CoA hydratase: AB870_08675.
7) (S)-3-Hydroxytetradecanoyl-CoA <=> 3-Oxotetradecanoyl-CoA. (S)-3-Hydroxytetradecanoyl-CoA + NAD+ <=> 3-Oxotetradecanoyl-CoA + NADH (R04739, EC 1.1.1.35). Catalysed by 3-hydroxyacyl-CoA dehydrogenase: AB870_00735, AB870_15400.
8) 3-Oxotetradecanoyl-CoA <=> Lauroyl-CoA + Acetyl-CoA. Lauroyl-CoA + Acetyl-CoA <=> CoA + 3-Oxotetradecanoyl-CoA (R03858, EC 2.3.1.16). Catalysed by acetyl-CoA acyltransferase: AB870_15405, AB870_22475.
9) Lauroyl-CoA => 2-trans-Dodecenoyl-CoA. Lauroyl-CoA + FAD <=> 2-trans-Dodecenoyl-CoA + FADH2 (R03857, EC 1.3.8.7, 1.3.99.-). Catalysed by acyl-CoA dehydrogenase: AB870_19870; acyl-CoA dehydrogenase: AB870_00875.
10) 2-trans-Dodecenoyl-CoA <=> (S)-3-Hydroxydodecanoyl-CoA. (S)-3-Hydroxydodecanoyl-CoA <=> 2-trans-Dodecenoyl-CoA + H2O (R04170, EC 4.2.1.17). Catalysed by enoyl-CoA hydratase: AB870_08675.
11) (S)-3-Hydroxydodecanoyl-CoA <=> 3-Oxododecanoyl-CoA. (S)-3-Hydroxydodecanoyl-CoA + NAD+ <=> 3-Oxododecanoyl-CoA + NADH + H+ (R04741, EC 1.1.1.35). Catalysed by 3-hydroxyacyl-CoA dehydrogenase: AB870_00735, AB870_15400.
12) 3-Oxododecanoyl-CoA <=> Decanoyl-CoA + Acetyl-CoA. Decanoyl-CoA + Acetyl-CoA <=> CoA + 3-Oxododecanoyl-CoA (R04742, EC 2.3.1.16). Catalysed by acetyl-CoA acyltransferase: AB870_15405, AB870_22475.
13) Decanoyl-CoA => trans-Dec-2-enoyl-CoA. Decanoyl-CoA + FAD <=> trans-Dec-2-enoyl-CoA + FADH2 (R04754, EC 1.3.8.7, 1.3.99.-). Catalysed by acyl-CoA dehydrogenase: AB870_19870; acyl-CoA dehydrogenase: AB870_00875.
14) trans-Dec-2-enoyl-CoA <=> (S)-Hydroxydecanoyl-CoA. (S)-Hydroxydecanoyl-CoA <=> trans-Dec-2-enoyl-CoA + H2O (R04744, EC 4.2.1.17). Catalysed by enoyl-CoA hydratase: AB870_08675.
15) (S)-Hydroxydecanoyl-CoA <=> 3-Oxodecanoyl-CoA. (S)-Hydroxydecanoyl-CoA + NAD+ <=> 3-Oxodecanoyl-CoA + NADH + H+ (R04743, EC 1.1.1.35). Catalysed by 3-hydroxyacyl-CoA dehydrogenase: AB870_00735, AB870_15400.
16) 3-Oxodecanoyl-CoA <=> Octanoyl-CoA + Acetyl-CoA. Octanoyl-CoA + Acetyl-CoA <=> CoA + 3-Oxodecanoyl-CoA (R03778, EC 2.3.1.16). Catalysed by acetyl-CoA acyltransferase: AB870_15405, AB870_22475.
17) Octanoyl-CoA => trans-Oct-2-enoyl-CoA. Octanoyl-CoA + FAD <=> trans-Oct-2-enoyl-CoA + FADH2 (R03777, EC 1.3.8.7, 1.3.99.-). Catalysed by acyl-CoA dehydrogenase: AB870_19870; acyl-CoA dehydrogenase: AB870_00875.
18) trans-Oct-2-enoyl-CoA <=> (S)-3-Hydroxyoctanoyl-CoA. (S)-3-Hydroxyoctanoyl-CoA <=> trans-Oct-2-enoyl-CoA + H2O (R04746, EC 4.2.1.17). Catalysed by enoyl-CoA hydratase: AB870_08675.
19) (S)-3-Hydroxyoctanoyl-CoA <=> 3-Oxooctanoyl-CoA. (S)-3-Hydroxyoctanoyl-CoA + NAD+ <=> 3-Oxooctanoyl-CoA + NADH + H+ (R04745, EC 1.1.1.35). Catalysed by 3-hydroxyacyl-CoA dehydrogenase: AB870_00735, AB870_15400.
20) 3-Oxooctanoyl-CoA <=> Hexanoyl-CoA + Acetyl-CoA. Hexanoyl-CoA + Acetyl-CoA <=> CoA + 3-Oxooctanoyl-CoA (R04747, EC 2.3.1.16). Catalysed by acetyl-CoA acyltransferase: AB870_15405, AB870_22475.
21) Hexanoyl-CoA => trans-Hex-2-enoyl-CoA. Hexanoyl-CoA + FAD <=> trans-Hex-2-enoyl-CoA + FADH2 (R04751, EC 1.3.8.7, 1.3.99.-). Catalysed by acyl-CoA dehydrogenase: AB870_19870; acyl-CoA dehydrogenase: AB870_00875.
22) trans-Hex-2-enoyl-CoA <=> (S)-Hydroxyhexanoyl-CoA. (S)-Hydroxyhexanoyl-CoA <=> trans-Hex-2-enoyl-CoA + H2O (R04749, EC 4.2.1.17). Catalysed by enoyl-CoA hydratase: AB870_08675.
23) (S)-Hydroxyhexanoyl-CoA <=> 3-Oxohexanoyl-CoA. (S)-Hydroxyhexanoyl-CoA + NAD+ <=> 3-Oxohexanoyl-CoA + NADH + H+ (R04748, EC 1.1.1.35). Catalysed by 3-hydroxyacyl-CoA dehydrogenase: AB870_00735, AB870_15400.
24) 3-Oxohexanoyl-CoA <=> Butanoyl-CoA + Acetyl-CoA. Acetyl-CoA + Butanoyl-CoA <=> CoA + 3-Oxohexanoyl-CoA (R01177, EC 2.3.1.16, 2.3.1.9). Catalysed by acetyl-CoA C-acetyltransferase: AB870_00890, AB870_01205, AB870_01230, AB870_05700, AB870_11975, AB870_13390; acetyl-CoA acyltransferase: AB870_15405, AB870_22475.
25) Butanoyl-CoA => Crotonoyl-CoA. Butanoyl-CoA + FAD <=> FADH2 + Crotonoyl-CoA (R01175, EC 1.3.8.7, 1.3.99.-). Catalysed by acyl-CoA dehydrogenase: AB870_19870; acyl-CoA dehydrogenase: AB870_00875.
26) Crotonoyl-CoA <=> (S)-3-Hydroxybutanoyl-CoA. (S)-3-Hydroxybutanoyl-CoA <=> Crotonoyl-CoA + H2O (R03026, EC 4.2.1.17). Catalysed by enoyl-CoA hydratase: AB870_08675.
27) (S)-3-Hydroxybutanoyl-CoA <=> Acetoacetyl-CoA. (S)-3-Hydroxybutanoyl-CoA + NAD+ <=> Acetoacetyl-CoA + NADH + H+ (R01975, EC 1.1.1.35). Catalysed by 3-hydroxyacyl-CoA dehydrogenase: AB870_00735, AB870_15400.
28) Acetoacetyl-CoA <=> Acetyl-CoA. 2 Acetyl-CoA <=> CoA + Acetoacetyl-CoA (R00238, EC 2.3.1.16, 2.3.1.9). Catalysed by acetyl-CoA C-acetyltransferase: AB870_00890, AB870_01205, AB870_01230, AB870_05700, AB870_11975, AB870_13390; acetyl-CoA acyltransferase: AB870_15405, AB870_22475.

## Further reactions
- Hexadecanoic acid <=> Palmitoyl-CoA. ATP + Hexadecanoic acid + CoA <=> AMP + Palmitoyl-CoA + Diphosphate (R01280, EC 6.2.1.3). Catalysed by long-chain-fatty-acid---CoA ligase: AB870_00895, AB870_02200, AB870_04785, AB870_06500.
- Glutaryl-CoA => Crotonoyl-CoA. Glutaryl-CoA + FAD <=> FADH2 + Crotonoyl-CoA + CO2 (R02487, EC 1.3.8.6). Catalysed by glutaryl-CoA dehydrogenase: AB870_04915.
- Primary alcohol <=> Aldehyde. Primary alcohol + NAD+ <=> Aldehyde + NADH + H+ (R00623, EC 1.1.1.1). Catalysed by S-(hydroxymethyl)glutathione dehydrogenase / alcohol dehydrogenase: AB870_07455; alcohol dehydrogenase: AB870_09120.
- Aldehyde <=> Fatty acid. Aldehyde + NAD+ + H2O <=> Fatty acid + NADH + H+ (R00631, EC 1.2.1.3). Catalysed by aldehyde dehydrogenase (NAD+): AB870_04160, AB870_17680, AB870_21780.
- Fatty acid => omega-Hydroxy fatty acid. Fatty acid + Oxygen + 2 Reduced rubredoxin + 2 H+ <=> omega-Hydroxy fatty acid + 2 Oxidized rubredoxin + H2O (R01347, EC 1.14.15.3). Catalysed by alkane 1-monooxygenase: AB870_23570.
- Oxidized rubredoxin => Reduced rubredoxin. 2 Reduced rubredoxin + NAD+ + H+ <=> 2 Oxidized rubredoxin + NADH (R02000, EC 1.18.1.3). Catalysed by 3-phenylpropionate/trans-cinnamate dioxygenase ferredoxin reductase component: AB870_00390.
- Reduced rubredoxin + Alkane => Primary alcohol + Oxidized rubredoxin. Alkane + 2 Reduced rubredoxin + Oxygen + 2 H+ <=> 2 Oxidized rubredoxin + Primary alcohol + H2O (R02281, EC 1.14.15.3). Catalysed by alkane 1-monooxygenase: AB870_23570.

## Compounds on the reference map, across all species
CoA; Acetyl-CoA; Aldehyde; Butanoyl-CoA; Palmitoyl-CoA; Fatty acid; Primary alcohol; Acyl-carrier protein; Hexadecanoic acid; Acetoacetyl-CoA; Reduced rubredoxin; Oxidized rubredoxin; Glutarate; Hexadecanal; Glutaryl-CoA; Long-chain fatty acid; 1-Hexadecanol; Crotonoyl-CoA; (S)-3-Hydroxybutanoyl-CoA; Alkane; Lauroyl-CoA; Octanoyl-CoA; Tetradecanoyl-CoA; L-Palmitoylcarnitine; 2-trans-Dodecenoyl-CoA; omega-Hydroxy fatty acid; (R)-3-Hydroxybutanoyl-CoA; alpha-Hydroxy fatty acid; (S)-3-Hydroxyhexadecanoyl-CoA; 3-Oxopalmitoyl-CoA; (S)-3-Hydroxytetradecanoyl-CoA; 3-Oxotetradecanoyl-CoA; (S)-3-Hydroxydodecanoyl-CoA; 3-Oxododecanoyl-CoA; (S)-Hydroxydecanoyl-CoA; 3-Oxodecanoyl-CoA; (S)-3-Hydroxyoctanoyl-CoA; 3-Oxooctanoyl-CoA; (S)-Hydroxyhexanoyl-CoA; 3-Oxohexanoyl-CoA; Hexanoyl-CoA; trans-Hex-2-enoyl-CoA; trans-Hexadec-2-enoyl-CoA; trans-Tetradec-2-enoyl-CoA; Decanoyl-CoA; trans-Dec-2-enoyl-CoA; trans-Oct-2-enoyl-CoA; trans,cis-Lauro-2,6-dienoyl-CoA; cis,cis-3,6-Dodecadienoyl-CoA; Long-chain acyl-[acyl-carrier protein]

## Modules complete in this genome
- beta-Oxidation, acyl-CoA synthesis (M00086)
- beta-Oxidation (M00087)

## Related pathways
- Citrate cycle (TCA cycle); Fatty acid biosynthesis; Glycerolipid metabolism; Glyoxylate and dicarboxylate metabolism; Butanoate metabolism
